pyrimidine deoxyribonucleotides de novo biosynthesis I

Organism: Zea mays
Source: CornCyc table of 20230103 (computationally predicted pathway/genome database)

Reactions in order:
1. UDP + a reduced thioredoxin => dUDP + an oxidized thioredoxin + H2O (EC 1.17.4.1; UDPREDUCT-RXN)
   no enzyme is linked to this step in the database
2. ATP + dUDP => ADP + dUTP (EC 2.7.4.6; DUDPKIN-RXN)
   enzyme: nucleoside-diphosphate kinase, encoded by Zm00001eb410190, Zm00001eb345550, Zm00001eb321790, Zm00001eb297860, Zm00001eb182590, Zm00001eb091050, Zm00001eb081910, Zm00001eb023820
3. dUTP + H2O => H+ + dUMP + diphosphate (EC 3.6.1.23, 3.6.1.9; DUTP-PYROP-RXN)
   enzyme: dUTP diphosphatase, encoded by Zm00001eb052270
4. a 5,10-methylenetetrahydrofolate + dUMP => dTMP + a 7,8-dihydrofolate (EC 2.1.1.45; THYMIDYLATESYN-RXN)
   enzyme: thymidylate synthase, encoded by Zm00001eb027080, Zm00001eb112740, Zm00001eb169580, Zm00001eb179980
5. ATP + dTMP => ADP + dTDP (EC 2.7.4.12, 2.7.4.13, 2.7.4.9; DTMPKI-RXN)
   enzyme: dTMP kinase, encoded by Zm00001eb109870, Zm00001eb131070, Zm00001eb208950, Zm00001eb248420, Zm00001eb282480, Zm00001eb311360, Zm00001eb340590
6. ATP + dTDP => ADP + dTTP (EC 2.7.4.6; DTDPKIN-RXN)
   no enzyme is linked to this step in the database
7. H2O + CTP => H+ + phosphate + CDP (EC 3.6.1.15; RXN-12195)
   enzyme: nucleoside-triphosphate phosphatase, encoded by Zm00001eb392190, Zm00001eb041370, Zm00001eb018380, Zm00001eb002450
8. CDP + a reduced thioredoxin => dCDP + an oxidized thioredoxin + H2O (EC 1.17.4.1; CDPREDUCT-RXN)
   enzyme: ribonucleoside-diphosphate reductase, encoded by Zm00001eb379830, Zm00001eb375490, Zm00001eb280680, Zm00001eb271680, Zm00001eb078510
9. ATP + dCDP => ADP + dCTP (EC 2.7.4.6; DCDPKIN-RXN)
   enzyme: nucleoside-diphosphate kinase, encoded by Zm00001eb410190, Zm00001eb345550, Zm00001eb321790, Zm00001eb297860, Zm00001eb182590, Zm00001eb091050, Zm00001eb081910, Zm00001eb023820

Genes (29): Zm00001eb410190, Zm00001eb345550, Zm00001eb321790, Zm00001eb297860, Zm00001eb182590, Zm00001eb091050, Zm00001eb081910, Zm00001eb023820, Zm00001eb052270, Zm00001eb027080, Zm00001eb112740, Zm00001eb169580, Zm00001eb179980, Zm00001eb109870, Zm00001eb131070, Zm00001eb208950, Zm00001eb248420, Zm00001eb282480, Zm00001eb311360, Zm00001eb340590, Zm00001eb392190, Zm00001eb041370, Zm00001eb018380, Zm00001eb002450, Zm00001eb379830, Zm00001eb375490, Zm00001eb280680, Zm00001eb271680, Zm00001eb078510

Identifier: PWY-7184
Pathway class: Metabolic Clusters; Pyrimidine Deoxyribonucleotide De Novo Biosynthesis
Part of: superpathway of pyrimidine deoxyribonucleotides de novo biosynthesis; superpathway of pyrimidine deoxyribonucleotides de novo biosynthesis (E. coli)
Evidence in the reference record: experimental

Summary (from the reference record of this pathway):
General Background Pyrimidine and purine nucleoside triphosphates are the activated precursors of DNA and RNA. The pyrimidine deoxyribonucleoside triphosphates dCTP and dTTP are incorporated into DNA while the ribonucleoside triphosphates CTP and UTP are incorporated into RNA. In addition, their diphosphates form activated derivatives of other molecules, such as UDP-α-D-glucose, CMP-3-deoxy-β-D-manno-octulosonate and dTDP-α-D-fucopyranose, for use in biosynthesis of polysaccharides, glycoproteins and phospholipids [PMID 9576794, 12369616, 16024685, 16669783]. In addition to de novo biosynthesis, salvage pathways reutilize exogenous free bases and nucleosides and some of the resulting pyrimidine nucleotides can enter the de novo biosynthesis pathways (see pyrimidine ribonucleosides salvage I, pyrimidine nucleobases salvage I and pyrimidine deoxyribonucleosides salvage). The de novo biosynthetic pathways consume relatively large amounts of high energy phosphate and reducing power, and thus organisms prefer to use salvage pathways when possible. However, the de novo biosynthetic pathways are necessary when exogenous precursors are limiting. In order to conserve resources, the de novo pathways are regulated both by allosteric enzymes and at the gene expression level. These essential, evolutionarily conserved biosynthetic and salvage pathways are found in both prokaryotes and eukaryotes. About This Pathway The pathway shown here illustrates the most common route in which pyrimidine ribonucleotides (CDP and UDP) are converted to their corresponding deoxyribonucleotides, and the DNA-specific thymine deoxyribonucleoside triphosphate dTTP is formed. It is found in archaea, bacteria, fungi, plants and animals. Deoxyribonucleotides are synthesized by reduction of ribonucleotides at the C2' position, which in this pathway is catalyzed by the rate-limiting enzyme EC 1.17.4.1, ribonucleoside-diphosphate reductase. Since this enzyme, which plays a central role in DNA replication and repair, can only perform the reduction of nucleoside-diphosphates, the conversion of the product of de novo biosynthesis, UMP, to a deoxyuridine form requires phosphorylation to UDP followed by reduction to dUDP. Likewise, reduction of the first cytidine-nucleotide that is formed de novo, CTP, to a deoxycytidine form requires dephosphorylation to CDP followed by reduction to dCDP. Formation of the DNA-specific end product dTTP requires reductive methylation of dUMP to dTMP by 5,10-methylenetetrahydropteroyl mono-L-glutamate catalyzed by thymidylate synthase, EC 2.1.1.45 (some organisms have an alternative enzyme, as described in pyrimidine deoxyribonucleotides de novo biosynthesis III). The enzyme only accepts the mono-phosphorylated form dUMP. Thus, the first deoxyuridine nucleotide that is formed, dUDP, needs to be converted to the monophosphate form before it can be reduced/methylated. This is achieved in two steps - phosphorylation to dUTP, followed by the removal of a diphosphate group, resulting in dUMP. Once dTMP is formed, two phosphorylations follow to form dTTP. The first step is catalyzed by the highly specific thymidylate kinase, while the second step is catalyzed by the broad substrate range enzyme nucleoside diphosphate kinase. In organisms that contain the enzyme dCTP deaminase (EC 3.5.4.13"), a second route forms dUMP from dCDP (see pyrimidine deoxyribonucleotides de novo biosynthesis II).
